Purine and Pyrimidine Biosynthesis in Gordonia aichiensis NBRC 108223
Subsystem of EMBL GEMs Gordonia aichiensis NBRC 108223, a genome-scale metabolic model of Gordonia aichiensis NBRC 108223. It holds 22 reactions and 24 genes.
The model file names no subsystems; reactions are grouped by the subsystem or pathway that their identifiers have in BiGG, VMH, KEGG or MetaCyc, so a group may be only a fragment of its pathway.

1. Adenylosuccinate synthase, EC 6.3.4.4
   L-Aspartate + GTP + IMP → N6-(1,2-Dicarboxyethyl)-AMP + GDP + 2 H+ + Phosphate  (cytosol)
   Genes: WP_005169112.1

2. Adenylsuccinate lyase, EC 4.3.2.2
   N6-(1,2-Dicarboxyethyl)-AMP ⇌ AMP + Fumarate  (cytosol)
   Genes: WP_005172267.1

3. Adenylosuccinate lyase, EC 4.3.2.2
   (S)-2-[5-Amino-1-(5-phospho-D-ribosyl)imidazole-4-carboxamido]succinate ⇌ 5-Amino-1-(5-Phospho-D-ribosyl)imidazole-4-carboxamide + Fumarate  (cytosol)
   Genes: WP_005172267.1

4. Phosphoribosylaminoimidazolecarboxamide formyltransferase, EC 2.1.2.3
   10-Formyltetrahydrofolate + 5-Amino-1-(5-Phospho-D-ribosyl)imidazole-4-carboxamide ⇌ 5-Formamido-1-(5-phospho-D-ribosyl)imidazole-4-carboxamide + 5,6,7,8-Tetrahydrofolate  (cytosol)
   Genes: WP_005174556.1

5. IMP cyclohydrolase, EC 3.5.4.10
   H2O + IMP ⇌ 5-Formamido-1-(5-phospho-D-ribosyl)imidazole-4-carboxamide  (cytosol)
   Genes: WP_005174556.1

6. Phosphoribosylglycinamide formyltransferase, EC 2.1.2.2
   10-Formyltetrahydrofolate + N1-(5-Phospho-D-ribosyl)glycinamide ⇌ N2-Formyl-N1-(5-phospho-D-ribosyl)glycinamide + H+ + 5,6,7,8-Tetrahydrofolate  (cytosol)
   Genes: WP_005174554.1

7. Phosphoribosylformylglycinamidine synthase, EC 6.3.5.3
   ATP + N2-Formyl-N1-(5-phospho-D-ribosyl)glycinamide + L-Glutamine + H2O → ADP + 2-(Formamido)-N1-(5-phospho-D-ribosyl)acetamidine + L-Glutamate + H+ + Phosphate  (cytosol)
   Genes: WP_005172288.1 and WP_040517967.1

8. Phosphoribosylaminoimidazole synthase, EC 6.3.3.1
   ATP + 2-(Formamido)-N1-(5-phospho-D-ribosyl)acetamidine → ADP + 5-amino-1-(5-phospho-D-ribosyl)imidazole + 2 H+ + Phosphate  (cytosol)
   Genes: WP_040517975.1

9. Aspartate carbamoyltransferase, EC 2.1.3.2
   L-Aspartate + Carbamoyl phosphate → N-Carbamoyl-L-aspartate + H+ + Phosphate  (cytosol)
   Genes: WP_005173220.1

10. Dihydroorotase, EC 3.5.2.3
   (S)-Dihydroorotate + H2O ⇌ N-Carbamoyl-L-aspartate + H+  (cytosol)
   Genes: WP_005173221.1 or WP_005177414.1

11. CTP synthase (glutamine), EC 6.3.4.2
   ATP + L-Glutamine + H2O + UTP → ADP + CTP + L-Glutamate + 2 H+ + Phosphate  (cytosol)
   Genes: WP_083859122.1

12. Dihydoorotic acid dehydrogenase (quinone8)
   (S)-Dihydroorotate + Ubiquinone-8 → Orotate + Ubiquinol-8  (cytosol)
   Genes: WP_005173538.1

13. Orotate phosphoribosyltransferase, EC 2.4.2.10
   Orotidine 5'-phosphate + Diphosphate ⇌ Orotate + 5-Phospho-alpha-D-ribose 1-diphosphate  (cytosol)
   Genes: WP_005169083.1

14. Glutamine phosphoribosyldiphosphate amidotransferase, EC 2.4.2.14
   L-Glutamine + H2O + 5-Phospho-alpha-D-ribose 1-diphosphate → L-Glutamate + Diphosphate + 5-Phospho-beta-D-ribosylamine  (cytosol)
   Genes: WP_005172518.1 or WP_005179204.1

15. Phosphoribosylglycinamide synthase, EC 6.3.4.13
   ATP + Glycine + 5-Phospho-beta-D-ribosylamine ⇌ ADP + N1-(5-Phospho-D-ribosyl)glycinamide + H+ + Phosphate  (cytosol)
   Genes: WP_005172257.1

16. GAR transformylase-T, EC 2.1.2.-
   ATP + Formate + N1-(5-Phospho-D-ribosyl)glycinamide → ADP + N2-Formyl-N1-(5-phospho-D-ribosyl)glycinamide + H+ + Phosphate  (cytosol)
   Genes: WP_005169124.1

17. Dihydroorotic acid (menaquinone-8)
   (S)-Dihydroorotate + Menaquinone 8 → Menaquinol 8 + Orotate  (cytosol)
   Genes: WP_005173538.1

18. IMP dehydrogenase, EC 1.1.1.205
   H2O + IMP + NAD+ → H+ + NADH + Xanthosine 5'-phosphate  (cytosol)
   Genes: WP_005174134.1 and WP_005174135.1 and WP_005176980.1

19. GMP synthase, EC 6.3.5.2
   ATP + Ammonium + Xanthosine 5'-phosphate → AMP + GMP + 2 H+ + Diphosphate  (cytosol)
   Genes: WP_005174044.1

20. GMP synthase, EC 6.3.5.2
   ATP + L-Glutamine + H2O + Xanthosine 5'-phosphate → AMP + L-Glutamate + GMP + 2 H+ + Diphosphate  (cytosol)
   Genes: WP_005174044.1 or WP_040518315.1

21. Orotidine-5'-phosphate decarboxylase, EC 4.1.1.23
   H+ + Orotidine 5'-phosphate → CO2 + UMP  (cytosol)
   Genes: WP_005173229.1

22. Phosphoribosylaminoimidazolesuccinocarboxamide synthase, EC 6.3.2.6
   5-amino-1-(5-phospho-D-ribosyl)imidazole-4-carboxylate + L-Aspartate + ATP → (S)-2-[5-Amino-1-(5-phospho-D-ribosyl)imidazole-4-carboxamido]succinate + ADP + H+ + Phosphate  (cytosol)
   Genes: WP_005172269.1

Genes: WP_005172267.1, WP_005169112.1, WP_005174556.1, WP_005173220.1, WP_083859122.1, WP_005173538.1, WP_005173221.1, WP_005177414.1, WP_005174554.1, WP_005169124.1, WP_005172518.1, WP_005179204.1, WP_005174044.1, WP_040518315.1, WP_005174134.1, WP_005174135.1, WP_005176980.1, WP_005173229.1, WP_005169083.1, WP_005172257.1, WP_040517975.1, WP_005172269.1, WP_005172288.1, WP_040517967.1